A KEGG organism pathway
Organism: Besnoitia besnoiti (Eukaryotes > Protists > Alveolates > Apicomplexans)
Genes are placed on KEGG's reference pathway by orthology. The organism may not use every step.
Only part of this genome's gene assignments is listed here.

## Genes
- BESB_020620: cullin family protein [K03347]
- BESB_045410: ubiquitin family protein [K04523]
- BESB_055590: ubiquitin family protein [K04523]
- BESB_028860: ubiquitin-conjugating enzyme subfamily protein [K04554; EC 2.3.2.23]
- BESB_009890: putative oligosaccharyl transferase stt3 protein [K07151; EC 2.4.99.18]
- BESB_034890: putative small GTP-binding protein sar1 [K07953; EC 3.6.5.-]
- BESB_016710: protein disulfide isomerase [K09580; EC 5.3.4.1]
- BESB_027610: ubiquitin-conjugating enzyme subfamily protein [K10578; EC 2.3.2.23]
- BESB_056870: zinc finger, C3HC4 type (RING finger) domain-containing protein [K10601; EC 2.3.2.27]
- BESB_010900: putative translocation protein sec62 [K12275]
- BESB_065260: dolichyl-diphosphooligosaccharide--protein glycosyltransferase [K12670]
- BESB_028030: OTU family cysteine protease [K13719; EC 3.1.2.-]
- BESB_021670: PUL domain-containing protein [K14018]

This pathway is Protein processing in endoplasmic reticulum - Besnoitia besnoiti.
KEGG pathway bbes04141
Class: Genetic Information Processing > Folding, sorting and degradation
